AXL
Organism: Bos taurus

Ligands in cell-cell communication lists:
1. EGF: listed by ConnectomeDB2025; inferred from the human pair; PMID 27775700
2. GAS6: listed by ConnectomeDB2025; inferred from the human pair; PMID 16362042, 25074926, 7854420, 8621659, 8939948
3. PROS1 (Vitamin K-dependent protein S): listed by ConnectomeDB2025; inferred from the human pair; PMID 29531161
4. TULP1: listed by ConnectomeDB2025; inferred from the human pair; PMID 20978472